One subsystem of phaeogem Schizocladia ischiensis, a genome-scale metabolic model of Schizocladia ischiensis: 7 reactions and 20 genes.

reaction | equation | compartment | EC | gene rule | PMID
(R)-Mevalonate:NADP+ oxidoreductase (CoA acylating) | 2 NADP+ + coenzyme A + (R)-mevalonate ⇌ 2 H+ + 2 NADPH + (S)-3-hydroxy-3-methylglutaryl-CoA | cytosol | - | S_ischiensis_contig7_18131_1 | -
(S)-3-Hydroxy-3-methylglutaryl-CoA acetoacetyl-CoA-lyase | acetoacetyl-CoA + H2O + acetyl-CoA ⇌ H+ + coenzyme A + (S)-3-hydroxy-3-methylglutaryl-CoA | cytosol | - | (S_ischiensis_contig2_5723_1) or (S_ischiensis_contig24_7548_1) or (S_ischiensis_contig5_14427_1) or (S_ischiensis_contig9_20695_1) or (S_ischiensis_contig24_7548_1 and S_ischiensis_contig5_14427_1) or (S_ischiensis_contig2_5721_1) | -
Acetyl-CoA:acetyl-CoA C-acetyltransferase | 2 acetyl-CoA ⇌ acetoacetyl-CoA + coenzyme A | cytosol | - | (S_ischiensis_contig54_15285_1) or (S_ischiensis_contig54_15215_1) or (S_ischiensis_contig19_4966_1) or (S_ischiensis_contig3_9077_1) or (S_ischiensis_contig23_7149_1) or (S_ischiensis_contig14_3169_1) or (S_ischiensis_contig20_6170_1) | -
ATP:(R)-mevalonate 5-phosphotransferase | (R)-mevalonate + ATP ⇌ H+ + (R)-5-phosphomevalonate + ADP | cytosol | - | S_ischiensis_contig1_790_1 | -
ATP:(R)-5-phosphomevalonate phosphotransferase | (R)-5-phosphomevalonate + ATP ⇌ (R)-mevalonate diphosphate + ADP | cytosol | - | S_ischiensis_contig33_10541_1 | -
ATP:(R)-5-diphosphomevalonate carboxy-lyase (dehydrating) | (R)-mevalonate diphosphate + ATP → 3-methylbut-3-en-1-yl diphosphate + CO2 + ADP + phosphate | cytosol | - | (S_ischiensis_contig14_3406_1) or (S_ischiensis_contig5_14189_1) or (S_ischiensis_contig29_8730_1) or (S_ischiensis_contig14_3407_1 and S_ischiensis_contig14_3406_1) | -
Isopentenyl-diphosphate delta3-delta2-isomerase | 3-methylbut-3-en-1-yl diphosphate ⇌ prenyl diphosphate | cytosol | - | S_ischiensis_contig99_21184_1 | -

Genes: S_ischiensis_contig7_18131_1, S_ischiensis_contig54_15285_1, S_ischiensis_contig54_15215_1, S_ischiensis_contig19_4966_1, S_ischiensis_contig3_9077_1, S_ischiensis_contig23_7149_1, S_ischiensis_contig14_3169_1, S_ischiensis_contig20_6170_1, S_ischiensis_contig14_3406_1, S_ischiensis_contig5_14189_1, S_ischiensis_contig29_8730_1, S_ischiensis_contig14_3407_1, S_ischiensis_contig2_5723_1, S_ischiensis_contig24_7548_1, S_ischiensis_contig5_14427_1, S_ischiensis_contig9_20695_1, S_ischiensis_contig2_5721_1, S_ischiensis_contig99_21184_1, S_ischiensis_contig1_790_1, S_ischiensis_contig33_10541_1

Subsystem: isoprene biosynthesis II (engineered)